Riboflavin biosynthesis in Vibrio hangzhouensis

Class: Cofactor biosynthesis. Proteins placed by automatic annotation (unreviewed entries).

Sub-pathway: 2-hydroxy-3-oxobutyl phosphate from D-ribulose 5-phosphate
Step 1 of 1: 3,4-dihydroxy-2-butanone-4-phosphate synthase (EC 4.1.99.12). Genes: ribB (SAMN04488244_11556, A0A1H6AEW4), ribB (SAMN04488244_11921, A0A1H6B4T6)
  D-ribulose 5-phosphate = (2S)-2-hydroxy-3-oxobutyl phosphate + formate + H(+) [RHEA:18457]

Sub-pathway: 5-amino-6-(D-ribitylamino)uracil from GTP
Step 1 of 4: GTP cyclohydrolase II (EC 3.5.4.25). Genes: ribA (SAMN04488244_12439, A0A1H6BR00)
  GTP + 4 H2O = 2,5-diamino-6-hydroxy-4-(5-phosphoribosylamino)-pyrimidine + formate + 2 phosphate + 3 H(+) [RHEA:23704]
Step 2 of 4: diaminohydroxyphosphoribosylaminopyrimidine deaminase (EC 3.5.4.26); 5-amino-6-(5-phosphoribosylamino)uracil reductase (EC 1.1.1.193). Genes: SAMN04488244_11923 (A0A1H6B323)
  2,5-diamino-6-hydroxy-4-(5-phosphoribosylamino)-pyrimidine + H2O + H(+) = 5-amino-6-(5-phospho-D-ribosylamino)uracil + NH4(+) [RHEA:21868]
  5-amino-6-(5-phospho-D-ribitylamino)uracil + NADP(+) = 5-amino-6-(5-phospho-D-ribosylamino)uracil + NADPH + H(+) [RHEA:17845]

Sub-pathway: riboflavin from 2-hydroxy-3-oxobutyl phosphate and 5-amino-6-(D-ribitylamino)uracil
Step 1 of 2: 6,7-dimethyl-8-ribityllumazine synthase (EC 2.5.1.78). Genes: ribH (SAMN04488244_11920, A0A1H6B493)
  (2S)-2-hydroxy-3-oxobutyl phosphate + 5-amino-6-(D-ribitylamino)uracil = 6,7-dimethyl-8-(1-D-ribityl)lumazine + phosphate + 2 H2O + H(+) [RHEA:26152]
